MapMan bin: RNA processing > RNA modification > mRNA methylation > N6-methyladenosine demethylation
Species: Malus domestica
Database: MapMan bin assignment (PLAZA 5.0)
Identifier: 16.5.8.3
Parent bin: RNA processing > RNA modification > mRNA methylation
Child terms with annotated genes: RNA processing > RNA modification > mRNA methylation > N6-methyladenosine demethylation > demethylase (ALKBH9) (3); RNA processing > RNA modification > mRNA methylation > N6-methyladenosine demethylation > demethylase (ALKBH10) (2)

RNA processing > RNA modification > mRNA methylation > N6-methyladenosine demethylation > demethylase (ALKBH9) (3):
MD02G1133100 MD15G1245500 MD15G1423500

RNA processing > RNA modification > mRNA methylation > N6-methyladenosine demethylation > demethylase (ALKBH10) (2):
- MD03G1271100
- MD11G1291700
